Photosynthesis > photophosphorylation > photosystem II > assembly > stabilizing factor (Psb33)
Amborella trichopoda, MapMan bin assignment (PLAZA 5.0)

Identifier: 1.1.1.3.13
Parent bin: Photosynthesis > photophosphorylation > photosystem II > assembly

Genes assigned to this bin (1):
- ATR1089G004
